# Metabolism of xenobiotics by cytochrome P450 - Eleginops maclovinus (Patagonian blennie)
KEGG pathway emac00980
Organism: Eleginops maclovinus (Patagonian blennie) (Eukaryotes > Animals > Fishes > other Teleostei)
Genes are placed on KEGG's reference pathway by orthology. The organism may not use every step.
Class: Metabolism > Xenobiotics biodegradation and metabolism

Reactions:
- (1R,2S)-Naphthalene 1,2-oxide => (1R)-Hydroxy-(2R)-glutathionyl-1,2-dihydronaphthalene. (1R,2S)-Naphthalene 1,2-oxide + Glutathione <=> (1R)-Hydroxy-(2R)-glutathionyl-1,2-dihydronaphthalene (R07002, EC 2.5.1.18). Catalysed by glutathione S-transferase: gsta.1 (134858514), 134858643, gstt1b (134865248), mgst3a (134865703), 134879407, gstt1a (134874174), gstt2 (134874195), 134874196, 134875126, 134875127, mgst3b (134881230), 134883263; glutathione S-transferase kappa 1: gstk1 (134861494), 134861495.
- (1R,2S)-Naphthalene 1,2-oxide => 1,2-Dihydronaphthalene-1,2-diol. (1R,2S)-Naphthalene 1,2-oxide + H2O <=> 1,2-Dihydronaphthalene-1,2-diol (R07013, EC 3.3.2.9). Catalysed by microsomal epoxide hydrolase: ephx5 (134859195), ephx1 (134876952).
- 1,2-Dihydronaphthalene-1,2-diol => Naphthalene-1,2-diol. 1,2-Dihydronaphthalene-1,2-diol + NADP+ <=> Naphthalene-1,2-diol + NADPH + H+ (R07015, EC 1.3.1.20). Catalysed by dihydrodiol dehydrogenase / D-xylose 1-dehydrogenase (NADP): 134863260, dhdh.2 (134863261), 134863439.
- (1S,2R)-Naphthalene 1,2-oxide => (1R)-Glutathionyl-(2R)-hydroxy-1,2-dihydronaphthalene. (1S,2R)-Naphthalene 1,2-oxide + Glutathione <=> (1R)-Glutathionyl-(2R)-hydroxy-1,2-dihydronaphthalene (R07003, EC 2.5.1.18). Catalysed by glutathione S-transferase: gsta.1, 134858643, gstt1b, mgst3a, 134879407, gstt1a, gstt2, 134874196, 134875126, 134875127, mgst3b, 134883263; glutathione S-transferase kappa 1: gstk1, 134861495.
- (1S,2R)-Naphthalene 1,2-oxide => (1S)-Hydroxy-(2S)-glutathionyl-1,2-dihydronaphthalene. (1S,2R)-Naphthalene 1,2-oxide + Glutathione <=> (1S)-Hydroxy-(2S)-glutathionyl-1,2-dihydronaphthalene (R07004, EC 2.5.1.18). Catalysed by glutathione S-transferase: gsta.1, 134858643, gstt1b, mgst3a, 134879407, gstt1a, gstt2, 134874196, 134875126, 134875127, mgst3b, 134883263; glutathione S-transferase kappa 1: gstk1, 134861495.
- (1S,2R)-Naphthalene 1,2-oxide => 1,2-Dihydronaphthalene-1,2-diol. (1S,2R)-Naphthalene 1,2-oxide + H2O <=> 1,2-Dihydronaphthalene-1,2-diol (R07014, EC 3.3.2.9). Catalysed by microsomal epoxide hydrolase: ephx5, ephx1.
- 1-Nitronaphthalene-7,8-oxide => 1-Nitro-7-hydroxy-8-glutathionyl-7,8-dihydronaphthalene. 1-Nitronaphthalene-7,8-oxide + Glutathione <=> 1-Nitro-7-hydroxy-8-glutathionyl-7,8-dihydronaphthalene (R07023, EC 2.5.1.18). Catalysed by glutathione S-transferase: gsta.1, 134858643, gstt1b, mgst3a, 134879407, gstt1a, gstt2, 134874196, 134875126, 134875127, mgst3b, 134883263; glutathione S-transferase kappa 1: gstk1, 134861495.
- 1-Nitronaphthalene-7,8-oxide => 1-Nitro-7-glutathionyl-8-hydroxy-7,8-dihydronaphthalene. 1-Nitronaphthalene-7,8-oxide + Glutathione <=> 1-Nitro-7-glutathionyl-8-hydroxy-7,8-dihydronaphthalene (R07024, EC 2.5.1.18). Catalysed by glutathione S-transferase: gsta.1, 134858643, gstt1b, mgst3a, 134879407, gstt1a, gstt2, 134874196, 134875126, 134875127, mgst3b, 134883263; glutathione S-transferase kappa 1: gstk1, 134861495.
- 1-Nitronaphthalene-5,6-oxide => 1-Nitro-5-hydroxy-6-glutathionyl-5,6-dihydronaphthalene. 1-Nitronaphthalene-5,6-oxide + Glutathione <=> 1-Nitro-5-hydroxy-6-glutathionyl-5,6-dihydronaphthalene (R07025, EC 2.5.1.18). Catalysed by glutathione S-transferase: gsta.1, 134858643, gstt1b, mgst3a, 134879407, gstt1a, gstt2, 134874196, 134875126, 134875127, mgst3b, 134883263; glutathione S-transferase kappa 1: gstk1, 134861495.
- 1-Nitronaphthalene-5,6-oxide => 1-Nitro-5-glutathionyl-6-hydroxy-5,6-dihydronaphthalene. 1-Nitronaphthalene-5,6-oxide + Glutathione <=> 1-Nitro-5-glutathionyl-6-hydroxy-5,6-dihydronaphthalene (R07026, EC 2.5.1.18). Catalysed by glutathione S-transferase: gsta.1, 134858643, gstt1b, mgst3a, 134879407, gstt1a, gstt2, 134874196, 134875126, 134875127, mgst3b, 134883263; glutathione S-transferase kappa 1: gstk1, 134861495.
- 1-Nitronaphthalene-5,6-oxide => 1-Nitro-5,6-dihydroxy-dihydronaphthalene. 1-Nitronaphthalene-5,6-oxide + H2O <=> 1-Nitro-5,6-dihydroxy-dihydronaphthalene (R07027, EC 3.3.2.9). Catalysed by microsomal epoxide hydrolase: ephx5, ephx1.
- Bromobenzene-3,4-oxide => 3,4-Dihydro-3-hydroxy-4-S-glutathionyl bromobenzene. Bromobenzene-3,4-oxide + Glutathione <=> 3,4-Dihydro-3-hydroxy-4-S-glutathionyl bromobenzene (R07069, EC 2.5.1.18). Catalysed by glutathione S-transferase: gsta.1, 134858643, gstt1b, mgst3a, 134879407, gstt1a, gstt2, 134874196, 134875126, 134875127, mgst3b, 134883263; glutathione S-transferase kappa 1: gstk1, 134861495.
- Bromobenzene-3,4-oxide => Bromobenzene-3,4-dihydrodiol. Bromobenzene-3,4-oxide + H2O <=> Bromobenzene-3,4-dihydrodiol (R07071, EC 3.3.2.9). Catalysed by microsomal epoxide hydrolase: ephx5, ephx1.
- Bromobenzene-2,3-oxide => 2,3-Dihydro-2-S-glutathionyl-3-hydroxy bromobenzene. Bromobenzene-2,3-oxide + Glutathione <=> 2,3-Dihydro-2-S-glutathionyl-3-hydroxy bromobenzene (R07070, EC 2.5.1.18). Catalysed by glutathione S-transferase: gsta.1, 134858643, gstt1b, mgst3a, 134879407, gstt1a, gstt2, 134874196, 134875126, 134875127, mgst3b, 134883263; glutathione S-transferase kappa 1: gstk1, 134861495.
- Bromobenzene-2,3-oxide => Bromobenzene-2,3-dihydrodiol. Bromobenzene-2,3-oxide + H2O <=> Bromobenzene-2,3-dihydrodiol (R07072, EC 3.3.2.9). Catalysed by microsomal epoxide hydrolase: ephx5, ephx1.
- Benzo[a]pyrene => Benzo[a]pyrene-4,5-oxide + Benzo[a]pyrene-9,10-oxide + Benzo[a]pyrene-7,8-oxide. Benzo[a]pyrene + NADPH + Oxygen + H+ <=> Benzo[a]pyrene-9,10-oxide + NADP+ + H2O (R07079, EC 1.14.14.1). Catalysed by cytochrome P450 family 1 subfamily B1: cyp1b1 (134859020).
- Benzo[a]pyrene-7,8-oxide => Benzo[a]pyrene-7,8-dihydrodiol. Benzo[a]pyrene-7,8-oxide + H2O <=> Benzo[a]pyrene-7,8-dihydrodiol (R07082, EC 3.3.2.9). Catalysed by microsomal epoxide hydrolase: ephx5, ephx1.
- Benzo[a]pyrene-7,8-dihydrodiol => 7,8-Dihydro-7-hydroxy-8-S-glutathionyl-benzo[a]pyrene. Benzo[a]pyrene-7,8-dihydrodiol + Glutathione <=> 7,8-Dihydro-7-hydroxy-8-S-glutathionyl-benzo[a]pyrene + H2O (R07084, EC 2.5.1.18). Catalysed by glutathione S-transferase: gsta.1, 134858643, gstt1b, mgst3a, 134879407, gstt1a, gstt2, 134874196, 134875126, 134875127, mgst3b, 134883263; glutathione S-transferase kappa 1: gstk1, 134861495.
- Benzo[a]pyrene-7,8-dihydrodiol => Benzo[a]pyrene-7,8-dihydrodiol-9,10-oxide. Benzo[a]pyrene-7,8-dihydrodiol + NADPH + Oxygen + H+ <=> Benzo[a]pyrene-7,8-dihydrodiol-9,10-oxide + NADP+ + H2O (R07085, EC 1.14.14.1). Catalysed by cytochrome P450 family 1 subfamily B1: cyp1b1.
- 9-Hydroxybenzo[a]pyrene => 9-Hydroxybenzo[a]pyrene-4,5-oxide. 9-Hydroxybenzo[a]pyrene + NADPH + Oxygen + H+ <=> 9-Hydroxybenzo[a]pyrene-4,5-oxide + NADP+ + H2O (R07087, EC 1.14.14.1). Catalysed by cytochrome P450 family 1 subfamily B1: cyp1b1.
- Benzo[a]pyrene-4,5-oxide => 4,5-Dihydro-4-hydroxy-5-S-glutathionyl-benzo[a]pyrene. Benzo[a]pyrene-4,5-oxide + Glutathione <=> 4,5-Dihydro-4-hydroxy-5-S-glutathionyl-benzo[a]pyrene (R07083, EC 2.5.1.18). Catalysed by glutathione S-transferase: gsta.1, 134858643, gstt1b, mgst3a, 134879407, gstt1a, gstt2, 134874196, 134875126, 134875127, mgst3b, 134883263; glutathione S-transferase kappa 1: gstk1, 134861495.
- Benzo[a]pyrene => Benzo[a]pyrene-4,5-oxide + Benzo[a]pyrene-9,10-oxide + Benzo[a]pyrene-7,8-oxide. Benzo[a]pyrene + NADPH + Oxygen + H+ <=> Benzo[a]pyrene-7,8-oxide + NADP+ + H2O (R07080, EC 1.14.14.1). Catalysed by cytochrome P450 family 1 subfamily B1: cyp1b1.
- Benzo[a]pyrene => Benzo[a]pyrene-4,5-oxide + Benzo[a]pyrene-9,10-oxide + Benzo[a]pyrene-7,8-oxide. Benzo[a]pyrene + NADPH + Oxygen + H+ <=> Benzo[a]pyrene-4,5-oxide + NADP+ + H2O (R07081, EC 1.14.14.1). Catalysed by cytochrome P450 family 1 subfamily B1: cyp1b1.
- 2,2-Dichloroacetaldehyde => S-(2,2-Dichloro-1-hydroxy)ethyl glutathione. 2,2-Dichloroacetaldehyde + Glutathione <=> S-(2,2-Dichloro-1-hydroxy)ethyl glutathione (R07091, EC 2.5.1.18). Catalysed by glutathione S-transferase: gsta.1, 134858643, gstt1b, mgst3a, 134879407, gstt1a, gstt2, 134874196, 134875126, 134875127, mgst3b, 134883263; glutathione S-transferase kappa 1: gstk1, 134861495.
- 1,1-Dichloroethylene epoxide => 2-(S-Glutathionyl)acetyl chloride. 1,1-Dichloroethylene epoxide + Glutathione <=> 2-(S-Glutathionyl)acetyl chloride + Hydrochloric acid (R07092, EC 2.5.1.18). Catalysed by glutathione S-transferase: gsta.1, 134858643, gstt1b, mgst3a, 134879407, gstt1a, gstt2, 134874196, 134875126, 134875127, mgst3b, 134883263; glutathione S-transferase kappa 1: gstk1, 134861495.
- 2-(S-Glutathionyl)acetyl chloride => 2-(S-Glutathionyl)acetyl glutathione. 2-(S-Glutathionyl)acetyl chloride + Glutathione <=> 2-(S-Glutathionyl)acetyl glutathione + Hydrochloric acid (R07094, EC 2.5.1.18). Catalysed by glutathione S-transferase: gsta.1, 134858643, gstt1b, mgst3a, 134879407, gstt1a, gstt2, 134874196, 134875126, 134875127, mgst3b, 134883263; glutathione S-transferase kappa 1: gstk1, 134861495.
- Chloroacetyl chloride => S-(2-Chloroacetyl)glutathione. Chloroacetyl chloride + Glutathione <=> S-(2-Chloroacetyl)glutathione + Hydrochloric acid (R07093, EC 2.5.1.18). Catalysed by glutathione S-transferase: gsta.1, 134858643, gstt1b, mgst3a, 134879407, gstt1a, gstt2, 134874196, 134875126, 134875127, mgst3b, 134883263; glutathione S-transferase kappa 1: gstk1, 134861495.
- Chloral hydrate => Trichloroacetate. Chloral hydrate + NAD+ <=> Trichloroacetate + NADH + H+ (R07104, EC 1.2.1.5). Catalysed by aldehyde dehydrogenase (NAD(P)+): aldh3b1 (134878723), aldh3b4 (134873911).
- Chloral hydrate => Trichloroethanol. Chloral hydrate + NADH + H+ <=> Trichloroethanol + NAD+ + H2O (R07105, EC 1.1.1.1). Catalysed by S-(hydroxymethyl)glutathione dehydrogenase / alcohol dehydrogenase: 134859552, 134859553, 134880953, 134880956, 134880957, 134880958, 134881686.
- Trichloroethanol <=> Trichloroethanol glucuronide. Trichloroethanol + UDP-glucuronate <=> Trichloroethanol glucuronide + UDP (R07106, EC 2.4.1.17). Catalysed by glucuronosyltransferase: 134863024, 134863025, 134863729, 134863730, 134865671, 134870585, 134866993, 134871541, 134871578, 134873306, 134873406, 134874226, 134874227, 134874237, ugt5g1 (134875772), 134875861.
- Trichloroethene => S-(1,2-Dichlorovinyl)glutathione. Trichloroethene + Glutathione <=> S-(1,2-Dichlorovinyl)glutathione + Hydrochloric acid (R07100, EC 2.5.1.18). Catalysed by glutathione S-transferase: gsta.1, 134858643, gstt1b, mgst3a, 134879407, gstt1a, gstt2, 134874196, 134875126, 134875127, mgst3b, 134883263; glutathione S-transferase kappa 1: gstk1, 134861495.
- 2-Bromoacetaldehyde => S-(Formylmethyl)glutathione. 2-Bromoacetaldehyde + Glutathione <=> S-(Formylmethyl)glutathione + Hydrobromic acid (R07116, EC 2.5.1.18). Catalysed by glutathione S-transferase: gsta.1, 134858643, gstt1b, mgst3a, 134879407, gstt1a, gstt2, 134874196, 134875126, 134875127, mgst3b, 134883263; glutathione S-transferase kappa 1: gstk1, 134861495.
- 1,2-Dibromoethane => Glutathione episulfonium ion. 1,2-Dibromoethane + Glutathione + H+ <=> Glutathione episulfonium ion + 2 Hydrobromic acid (R07113, EC 2.5.1.18). Catalysed by glutathione S-transferase: gsta.1, 134858643, gstt1b, mgst3a, 134879407, gstt1a, gstt2, 134874196, 134875126, 134875127, mgst3b, 134883263; glutathione S-transferase kappa 1: gstk1, 134861495.
- Aflatoxin B1-exo-8,9-epoxide => Aflatoxin B1exo-8,9-epoxide-GSH. Aflatoxin B1-exo-8,9-epoxide + Glutathione <=> Aflatoxin B1exo-8,9-epoxide-GSH (R09409, EC 2.5.1.18). Catalysed by glutathione S-transferase: gsta.1, 134858643, gstt1b, mgst3a, 134879407, gstt1a, gstt2, 134874196, 134875126, 134875127, mgst3b, 134883263; glutathione S-transferase kappa 1: gstk1, 134861495.
- Aflatoxin B1-exo-8,9-epoxide => Aflatoxin B1 diol. Aflatoxin B1-exo-8,9-epoxide + H2O <=> Aflatoxin B1 diol (R09410, EC 3.3.2.9). Catalysed by microsomal epoxide hydrolase: ephx5, ephx1.
- Aflatoxin B1 dialdehyde <=> 1,2,3,4-Tetrahydro-alpha,7-dihydroxy-beta-(hydroxymethyl)-9-methoxy-3,4-dioxocyclopenta[c][1]benzopyran-6-propanal (R09412). Catalysed by aflatoxin B1 aldehyde reductase: 134882470, 134882471.
- 1,2,3,4-Tetrahydro-alpha,7-dihydroxy-beta-(hydroxymethyl)-9-methoxy-3,4-dioxocyclopenta[c][1]benzopyran-6-propanal <=> 6-[2,3-Dihydroxy-1-(hydroxymethyl)propyl]-1,2-dihydro-7-hydroxy-9-methoxy-cyclopenta[c][1]benzopyran-3,4-dione (R09414). Catalysed by aflatoxin B1 aldehyde reductase: 134882470, 134882471.
- Aflatoxin B1 dialdehyde <=> alpha-(1,2-Dihydroxyethyl)-1,2,3,4-tetrahydro-7-hydroxy-9-methoxy-3,4-dioxocyclopenta[c][1]benzopyran-6-acetaldehyde (R09413). Catalysed by aflatoxin B1 aldehyde reductase: 134882470, 134882471.
- alpha-(1,2-Dihydroxyethyl)-1,2,3,4-tetrahydro-7-hydroxy-9-methoxy-3,4-dioxocyclopenta[c][1]benzopyran-6-acetaldehyde <=> 6-[2,3-Dihydroxy-1-(hydroxymethyl)propyl]-1,2-dihydro-7-hydroxy-9-methoxy-cyclopenta[c][1]benzopyran-3,4-dione (R09415). Catalysed by aflatoxin B1 aldehyde reductase: 134882470, 134882471.
- 7,12-Dimethylbenz[a]anthracene => 1a,11b-Dihydro-4,9-dimethylbenz[a]anthra[3,4-b]oxirene. 7,12-Dimethylbenz[a]anthracene + Oxygen + NADPH + H+ <=> 1a,11b-Dihydro-4,9-dimethylbenz[a]anthra[3,4-b]oxirene + H2O + NADP+ (R09416, EC 1.14.14.1). Catalysed by cytochrome P450 family 1 subfamily B1: cyp1b1.
- 1a,11b-Dihydro-4,9-dimethylbenz[a]anthra[3,4-b]oxirene => trans-3,4-Dihydro-3,4-dihydroxy-7,12-dimethylbenz[a]anthracene. 1a,11b-Dihydro-4,9-dimethylbenz[a]anthra[3,4-b]oxirene + H2O <=> trans-3,4-Dihydro-3,4-dihydroxy-7,12-dimethylbenz[a]anthracene (R09417, EC 3.3.2.9). Catalysed by microsomal epoxide hydrolase: ephx5, ephx1.
- trans-3,4-Dihydro-3,4-dihydroxy-7,12-dimethylbenz[a]anthracene => (1aalpha,2beta,3alpha,11calpha)-1a,2,3,11c-Tetrahydro-6,11-dimethylbenzo[6,7]phenanthro[3,4-b]oxirene-2,3-diol. trans-3,4-Dihydro-3,4-dihydroxy-7,12-dimethylbenz[a]anthracene + Oxygen + NADPH + H+ <=> (1aalpha,2beta,3alpha,11calpha)-1a,2,3,11c-Tetrahydro-6,11-dimethylbenzo[6,7]phenanthro[3,4-b]oxirene-2,3-diol + H2O + NADP+ (R09418, EC 1.14.14.1). Catalysed by cytochrome P450 family 1 subfamily B1: cyp1b1.
- 4-(N-Nitrosomethylamino)-1-(3-pyridyl)-1-butanone => 4-(Methylnitrosamino)-1-(3-pyridyl)-1-butanol. 4-(N-Nitrosomethylamino)-1-(3-pyridyl)-1-butanone + NADPH + H+ <=> 4-(Methylnitrosamino)-1-(3-pyridyl)-1-butanol + NADP+ (R09420, EC 1.1.1.146, 1.1.1.184). Catalysed by carbonyl reductase 1: cbr1 (134859095); corticosteroid 11-beta-dehydrogenase isozyme 1: hsd11b1la (134870086).
- Links 4-(Methylnitrosamino)-1-(3-pyridyl)-1-butanol and 4-(Methylnitrosamino)-1-(3-pyridyl)-1-butanol glucuronide. 4-(Methylnitrosamino)-1-(3-pyridyl)-1-butanol + UDP-glucuronate <=> 4-(Methylnitrosamino)-1-(3-pyridyl)-1-butanol glucuronide + UDP (R09426, EC 2.4.1.17). Catalysed by glucuronosyltransferase: 134863024, 134863025, 134863729, 134863730, 134865671, 134870585, 134866993, 134871541, 134871578, 134873306, 134873406, 134874226, 134874227, 134874237, ugt5g1, 134875861.
- Links 4-(Methylnitrosamino)-1-(3-pyridyl)-1-butanol and NNAL-N-glucuronide. 4-(Methylnitrosamino)-1-(3-pyridyl)-1-butanol + UDP-glucuronate <=> NNAL-N-glucuronide + UDP (R09427, EC 2.4.1.17). Catalysed by glucuronosyltransferase: 134863024, 134863025, 134863729, 134863730, 134865671, 134870585, 134866993, 134871541, 134871578, 134873306, 134873406, 134874226, 134874227, 134874237, ugt5g1, 134875861.
- 7,12-Dimethylbenz[a]anthracene => 7,12-Dimethylbenz[a]anthracene 5,6-oxide. 7,12-Dimethylbenz[a]anthracene + Oxygen + NADPH + H+ <=> 7,12-Dimethylbenz[a]anthracene 5,6-oxide + H2O + NADP+ (R09442, EC 1.14.14.1). Catalysed by cytochrome P450 family 1 subfamily B1: cyp1b1.
- 7,12-Dimethylbenz[a]anthracene 5,6-oxide => trans-5,6-Dihydro-5,6-dihydroxy-7,12-dimethylbenz[a]anthracene. 7,12-Dimethylbenz[a]anthracene 5,6-oxide + H2O <=> trans-5,6-Dihydro-5,6-dihydroxy-7,12-dimethylbenz[a]anthracene (R09443, EC 3.3.2.9). Catalysed by microsomal epoxide hydrolase: ephx5, ephx1.

Compounds on the reference map, across all species:
Nicotine; Naphthalene; 1,4-Naphthoquinone; Naphthalene-1,2-diol; 1,2-Dihydronaphthalene-1,2-diol; Chloroacetic acid; Trichloroethene; Aflatoxin B1; Chloral hydrate; Trichloroethanol; Benzo[a]pyrene; Bromobenzene; 1,2-Dibromoethane; TCE epoxide; Dichloroacetate; Trichloroacetate; Aflatoxin B1exo-8,9-epoxide-GSH; 2-Naphthol; 1-Naphthol; 1,1-Dichloroethylene; 1-Nitronaphthalene; 4-Bromophenol; 9-Hydroxybenzo[a]pyrene; 1,2-Naphthoquinone; 1,2-Dihydroxy-3,4-epoxy-1,2,3,4-tetrahydronaphthalene; 1,4-Dihydroxynaphthalene; (1R,2S)-Naphthalene 1,2-oxide; (1S,2R)-Naphthalene 1,2-oxide; 1-Nitrosonaphthalene; N-Hydroxy-1-aminonaphthalene; 1-Naphthylamine; (1R)-Hydroxy-(2R)-glutathionyl-1,2-dihydronaphthalene; (1S)-Hydroxy-(2S)-glutathionyl-1,2-dihydronaphthalene; (1R)-Glutathionyl-(2R)-hydroxy-1,2-dihydronaphthalene; (1R)-Hydroxy-(2R)-N-acetyl-L-cysteinyl-1,2-dihydronaphthalene; (1R)-N-Acetyl-L-cysteinyl-(2R)-hydroxy-1,2-dihydronaphthalene; (1S)-Hydroxy-(2S)-N-acetyl-L-cysteinyl-1,2-dihydronaphthalene; (1R,2R)-3-[(1,2-Dihydro-2-hydroxy-1-naphthalenyl)thio]-2-oxopropanoic acid; 1-Nitronaphthalene-5,6-oxide; 1-Nitro-5,6-dihydroxy-dihydronaphthalene; 1-Nitronaphthalene-7,8-oxide; 1-Nitro-7-hydroxy-8-glutathionyl-7,8-dihydronaphthalene; 1-Nitro-7-glutathionyl-8-hydroxy-7,8-dihydronaphthalene; 1-Nitro-5-hydroxy-6-glutathionyl-5,6-dihydronaphthalene; 1-Nitro-5-glutathionyl-6-hydroxy-5,6-dihydronaphthalene; Bromobenzene-3,4-oxide; Bromobenzene-2,3-oxide; 2-Bromophenol; Bromobenzene-2,3-dihydrodiol; 4-Bromocatechol; Bromobenzene-3,4-dihydrodiol; 4-Bromophenol-2,3-epoxide; 4-Bromo-3,5-cyclohexadiene-1,2-dione; 3,4-Dihydro-3-hydroxy-4-S-glutathionyl bromobenzene; 2,3-Dihydro-2-S-glutathionyl-3-hydroxy bromobenzene; Benzo[a]pyrene-9,10-oxide; Benzo[a]pyrene-7,8-oxide; Benzo[a]pyrene-4,5-oxide; Benzo[a]pyrene-7,8-dihydrodiol; Benzo[a]pyrene-7,8-dihydrodiol-9,10-oxide; 9-Hydroxybenzo[a]pyrene-4,5-oxide; 4,5-Dihydro-4-hydroxy-5-S-glutathionyl-benzo[a]pyrene; 7,8-Dihydro-7-hydroxy-8-S-glutathionyl-benzo[a]pyrene; 1,1-Dichloroethylene epoxide; 2,2-Dichloroacetaldehyde; Chloroacetyl chloride; 2,2-Dichloro-1,1-ethanediol; S-(2,2-Dichloro-1-hydroxy)ethyl glutathione; 2-S-Glutathionyl acetate; 2-(S-Glutathionyl)acetyl glutathione; S-(2-Chloroacetyl)glutathione; 2-(S-Glutathionyl)acetyl chloride; Chloral; Dichloroacetyl chloride; S-(1,2-Dichlorovinyl)glutathione; Trichloroethanol glucuronide; 2-Bromoacetaldehyde; S-(Formylmethyl)glutathione; Thiodiacetic acid; Thiodiacetic acid sulfoxide; Glutathione episulfonium ion; S-(2-Hydroxyethyl)glutathione; S-(2-Hydroxyethyl)-N-acetyl-L-cysteine; S-[2-(N7-Guanyl)ethyl]-N-acetyl-L-cysteine; 4-(N-Nitrosomethylamino)-1-(3-pyridyl)-1-butanone; Aflatoxin M1; 7,12-Dimethylbenz[a]anthracene; 1a,11b-Dihydro-4,9-dimethylbenz[a]anthra[3,4-b]oxirene; trans-3,4-Dihydro-3,4-dihydroxy-7,12-dimethylbenz[a]anthracene; (1aalpha,2beta,3alpha,11calpha)-1a,2,3,11c-Tetrahydro-6,11-dimethylbenzo[6,7]phenanthro[3,4-b]oxirene-2,3-diol; 7-Hydroxymethyl-12-methylbenz[a]anthracene; 7-Hydroxymethyl-12-methylbenz[a]anthracene sulfate; 4-[(Hydroxymethyl)nitrosoamino]-1-(3-pyridinyl)-1-butanone; 4-(Nitrosoamino)-1-(3-pyridinyl)-1-butanone; 4-Hydroxy-1-(3-pyridinyl)-1-butanone; 4-Hydroxy-4-(methylnitrosoamino)-1-(3-pyridinyl)-1-butanone; 4-Oxo-1-(3-pyridyl)-1-butanone; N-Nitrosomethanamine; 3-Succinoylpyridine; 4-(Methylnitrosamino)-1-(3-pyridyl)-1-butanol; 1-(Methylnitrosoamino)-4-(3-pyridinyl)-1,4-butanediol; 5-(3-Pyridyl)-2-hydroxytetrahydrofuran; gamma-Hydroxy-3-pyridinebutanoate; alpha-[3-[(Hydroxymethyl)nitrosoamino]propyl]-3-pyridinemethanol; alpha-[3-(Nitrosoamino)propyl]-3-pyridinemethanol; 1-(3-Pyridinyl)-1,4-butanediol; Aflatoxin Q1; Aflatoxin B1-exo-8,9-epoxide; Aflatoxin B1 diol; Aflatoxin B1 dialdehyde; 6-[2,3-Dihydroxy-1-(hydroxymethyl)propyl]-1,2-dihydro-7-hydroxy-9-methoxy-cyclopenta[c][1]benzopyran-3,4-dione; 1,2,3,4-Tetrahydro-alpha,7-dihydroxy-beta-(hydroxymethyl)-9-methoxy-3,4-dioxocyclopenta[c][1]benzopyran-6-propanal; alpha-(1,2-Dihydroxyethyl)-1,2,3,4-tetrahydro-7-hydroxy-9-methoxy-3,4-dioxocyclopenta[c][1]benzopyran-6-acetaldehyde; Aflatoxin-M1-8,9-epoxide; Aflatoxin B1-endo-8,9-epoxide; 4-(Methylnitrosamino)-1-(1-oxido-3-pyridinyl)-1-butanone; 4-(Methylnitrosamino)-1-(3-pyridyl-N-oxide)-1-butanol; 7,12-Dimethylbenz[a]anthracene 5,6-oxide; 4-(Methylnitrosamino)-1-(3-pyridyl)-1-butanol glucuronide; NNAL-N-glucuronide; trans-5,6-Dihydro-5,6-dihydroxy-7,12-dimethylbenz[a]anthracene
